One subsystem of Gut microbiome atlas model msp_0790, a genome-scale metabolic model of unclassified Clostridiales 4 (metagenomic species pangenome msp_0790): 8 reactions.
The model file names no subsystems; reactions are grouped by the subsystem or pathway that their identifiers have in BiGG, VMH, KEGG or MetaCyc, so a group may be only a fragment of its pathway.

1. 5'-deoxy-5-fluorocytidine aminohydrolase, EC 3.5.4.5
   NH3 + Doxifluridine => H2O + H+ + 5'-Deoxy-5-fluorocytidine  (cytosol)

2. ATP:5-fluorouridine 5'-phosphotransferase, EC 2.7.1.48
   ATP + 5-Fluorouridine <=> ADP + 5-Fluorouridine monophosphate  (cytosol)

3. ATP:5-fluorodeoxyuridine 5'-phosphotransferase, EC 2.7.1.21
   ATP + Floxuridine => ADP + 5-Fluorodeoxyuridine monophosphate  (cytosol)

4. 6-thioinosine 5'-monophosphate:diphosphate, EC 2.4.2.8
   PRPP + Mercaptopurine <=> PPi + 6-Thioinosine 5'-monophosphate  (cytosol)

5. 6-thioinosine 5'-monophosphate:NAD+ oxidoreductase, EC 1.1.1.205
   H2O + NAD + 6-Thioinosine 5'-monophosphate <=> NADH + H+ + 6-Thioxanthine 5'-monophosphate  (cytosol)

6. 6-methylthiopurine 5'-monophosphate ribonucleotide:diphosphate, EC 2.4.2.8
   PRPP + 6-Methylmercaptopurine => PPi + 6-Methylthioinosine-5'-monophosphate  (cytosol)

7. 6-thioguanosine monophosphate:diphosphate, EC 2.4.2.8
   PRPP + Thioguanine <=> PPi + 6-Thioguanosine monophosphate  (cytosol)

8. 6-thioxanthine 5'-monophosphate:L-glutamine amido-ligase, EC 6.3.5.2
   PPi + AMP + L-Glutamate + H+ + 6-Thioguanosine monophosphate => H2O + ATP + L-Glutamine + 6-Thioxanthine 5'-monophosphate  (cytosol)

Subsystem: Drug metabolism - other enzymes